Organism: Utricularia gibba
Source: MapMan bin assignment (PLAZA 5.0)

Component (3):
unitig_22.g6771, unitig_578.g16533, unitig_8.g3372

Component (2):
unitig_37.g12374, unitig_899.g14515

MapMan bin: Cytoskeleton organisation > plastid movement > WEB1-PMI2 actin filament reorganisation complex
Identifier: 20.5.7
Parent bin: Cytoskeleton organisation > plastid movement
Child terms with annotated genes: Cytoskeleton organisation > plastid movement > WEB1-PMI2 actin filament reorganisation complex > component WEB1 (3); Cytoskeleton organisation > plastid movement > WEB1-PMI2 actin filament reorganisation complex > component PMI2 (2)
